Organism: Rattus norvegicus (translated from human by orthology)

Regulation collected from pathway and interaction resources:
- Cyth2 activates [this gene product] [BioGRID, HINT, HPRD, KEGG-MEDICUS, SIGNOR, SPIKE, Wang; PMID 9417041, 17846866, 14565977, 16189514]
- Asap2 activates [this gene product] [HPRD, SIGNOR, Wang; PMID 10022920, 10749932]
- Egfr activates [this gene product] [Lit-BM-17, Wang; PMID 20029029, 24797263]
- A0A8I6AGH2 activates (majority of sources) or inhibits [this gene product] [SIGNOR, Wang; PMID 39000072]
- Asap3 activates [this gene product] [HPRD, Wang; PMID 16737952]
- Cyth3 activates [this gene product] [HINT, KEGG-MEDICUS, Wang; PMID 23940353]
- Fbxo8 inhibits [this gene product] [SIGNOR, Wang; PMID 18094045]
- Iqsec1 activates [this gene product] [BioGRID, Wang; PMID 11226253]
- Iqsec2 activates [this gene product] [SIGNOR; PMID 18164504]
- Signalling regulators without a cited paper, each inhibits [this gene product]: A0A8I5ZQ88, Acap1, Acap2, Adap1, Arap2, Arap3, Efna1, Itga4, Itgb1, Nck1 [Wang]
- Signalling regulators without a cited paper, each activates [this gene product]: A0A8I6AIQ4, A0A8I6AJ23, A6I5C4, A6JEC7, A6K871, A6K873, Adrb2, Agtr1, Agtr1b, Ephb2, Gna14, Itga2b, Itgb3, Lhcgr, Mapk3, Met, Pik3ca, Src [Wang]; Asap1 [KEGG, Wang]; Cyth1, Cyth4 [KEGG-MEDICUS]; Mycbpap, Papola, Ralbp1, Reg3b, Reg3g [KEGG]
- A6HC66 regulates transcription of [this gene product] [HTRIdb; PMID 19828020]
- Foxp3 regulates transcription of [this gene product] [HTRIdb; PMID 20554955]
- Sp1 (Transcription factor Sp1) induces transcription of [this gene product] [TRRUST, DoRothEA confidence D; PMID 19642173]
- Binding partners, no direction known: Ap3d1 [HPRD, SPIKE; PMID 11926829, 16189514]; Arfip2 [HINT, HPRD, Lit-BM-17, SPIKE; PMID 11478794, 9312003, 16189514]; Arrb1 [HPRD, SPIKE; PMID 11533043, 11867621, 16189514]; Arrb2 [HPRD, SPIKE; PMID 11533043, 11867621, 16189514]; Dctn1 [SPIKE, Wang; PMID 17145710]; Exoc5 [HPRD, Lit-BM-17, SPIKE; PMID 14662749, 16713569]; Gga1 [HINT, InnateDB; PMID 11950392, 22170068, 23603394]; Spag9 [HINT, InnateDB, IntAct, Lit-BM-17, Wang; PMID 19644450, 19211056]

Target: Arf6
Identifier: P62332
Protein name: ADP-ribosylation factor 6